L-leucine biosynthesis in Dyella jiangningensis

Class: Amino-acid biosynthesis. Proteins placed by automatic annotation (unreviewed entries).

Sub-pathway: L-leucine from 3-methyl-2-oxobutanoate
Step 1 of 4: 2-isopropylmalate synthase (EC 2.3.3.13). Genes: leuA (CA260_00870, A0A328P7F4)
  3-methyl-2-oxobutanoate + acetyl-CoA + H2O = (2S)-2-isopropylmalate + CoA + H(+) [RHEA:21524]
Step 2 of 4: 3-isopropylmalate dehydratase (EC 4.2.1.33). Genes: leuC (CA260_00860, A0A328P5B6)
  (2R,3S)-3-isopropylmalate = (2S)-2-isopropylmalate [RHEA:32287]
Step 3 of 4: 3-isopropylmalate dehydrogenase (EC 1.1.1.85). Genes: leuB (CA260_00850, A0A328P6W4)
  (2R,3S)-3-isopropylmalate + NAD(+) = 4-methyl-2-oxopentanoate + CO2 + NADH [RHEA:32271]
Step 4 of 4: branched-chain-amino-acid transaminase (EC 2.6.1.42). Genes: ilvE (CA260_02985, A0A328P9F3)
  L-leucine + 2-oxoglutarate = 4-methyl-2-oxopentanoate + L-glutamate [RHEA:18321]
  L-isoleucine + 2-oxoglutarate = (S)-3-methyl-2-oxopentanoate + L-glutamate [RHEA:24801]
  L-valine + 2-oxoglutarate = 3-methyl-2-oxobutanoate + L-glutamate [RHEA:24813]
Step 4 of 4: branched-chain-amino-acid transaminase (EC 2.6.1.42). Genes: ilvE (CA260_00865, A0A328P878)
  L-isoleucine + 2-oxoglutarate = (S)-3-methyl-2-oxopentanoate + L-glutamate [RHEA:24801]
  L-valine + 2-oxoglutarate = 3-methyl-2-oxobutanoate + L-glutamate [RHEA:24813]
  L-leucine + 2-oxoglutarate = 4-methyl-2-oxopentanoate + L-glutamate [RHEA:18321]
